One subsystem of AGORA2 Capnocytophaga sp oral taxon 329 str F0087, a genome-scale metabolic model of Capnocytophaga sp oral taxon 329 str F0087, version 2.01: 7 reactions and 8 genes.

- D-Glutamate <-> L-glutamate in the cytosol. glutamate racemase (EC 5.1.1.3), encoded by HMPREF9074_RS10525.
- ATP + L-glutamate + Ammonium -> ADP + L-glutamine + proton + hydrogenphosphate in the cytosol. Glutamine Synthetase (EC 6.3.1.2), encoded by HMPREF9074_RS03065.
- L-glutamine + Water -> L-glutamate + Ammonium in the cytosol. glutaminase (EC 1.4.1.13, 1.4.7.1, 3.5.1.2, 3.5.1.38, 4.3.3.6, 6.3.4.2, 6.3.5.2, 6.3.5.4, 6.3.5.5), encoded by HMPREF9074_RS08170 or HMPREF9074_RS05810.
- L-glutamate + Water + Nicotinamide adenine dinucleotide phosphate <-> 2-Oxoglutarate + proton + Nicotinamide adenine dinucleotide phosphate - reduced + Ammonium in the cytosol. glutamate dehydrogenase (NADP) (EC 1.4.1.4), encoded by HMPREF9074_RS01435.
- 2 L-glutamate + Nicotinamide adenine dinucleotide phosphate <-> 2-Oxoglutarate + L-glutamine + proton + Nicotinamide adenine dinucleotide phosphate - reduced in the cytosol. L-Glutamate:NADP+ oxidoreductase (transaminating) (EC 1.4.1.13), encoded by (HMPREF9074_RS09600 or HMPREF9074_RS06935) and unknown gene.
- 1-Pyrroline-5-carboxylate + 2 Water + Nicotinamide adenine dinucleotide -> L-glutamate + proton + Nicotinamide adenine dinucleotide - reduced in the cytosol. 1-pyrroline-5-carboxylate dehydrogenase (EC 1.5.1.12), encoded by HMPREF9074_RS09970.
- L-Glutamate 5-semialdehyde + Water + Nicotinamide adenine dinucleotide -> L-glutamate + 2 proton + Nicotinamide adenine dinucleotide - reduced in the cytosol. 1-pyrroline-5-carboxylate dehydrogenase (EC 1.5.1.12), encoded by HMPREF9074_RS09970.

Genes: HMPREF9074_RS03065, HMPREF9074_RS01435, HMPREF9074_RS08170, HMPREF9074_RS05810, HMPREF9074_RS09600, HMPREF9074_RS06935, HMPREF9074_RS10525, HMPREF9074_RS09970

Subsystem: Glutamate metabolism